# Arachidonic acid metabolism - Coccomyxa subellipsoidea
KEGG pathway csl00590
Organism: Coccomyxa subellipsoidea (Eukaryotes > Plants > Green algae > Trebouxiophyceae)
The steps and any description are KEGG's general ones. This genome's genes are matched to them by orthology.
Class: Metabolism > Lipid metabolism

[Reactions]
- Phosphatidylcholine <=> Arachidonate. Phosphatidylcholine + H2O <=> 1-Acyl-sn-glycero-3-phosphocholine + Arachidonate (R01317, EC 3.1.1.4). Catalysed by TAG lipase / steryl ester hydrolase / phospholipase A2 / LPA acyltransferase: COCSUDRAFT_20497.
- Prostaglandin H2 <=> Prostaglandin E2 (R02265, EC 5.3.99.3). Catalysed by microsomal prostaglandin-E synthase 2: COCSUDRAFT_14039.
- Prostaglandin E2 => Prostaglandin F2alpha. Prostaglandin F2alpha + NADP+ <=> Prostaglandin E2 + NADPH + H+ (R02581, EC 1.1.1.184, 1.1.1.189). Catalysed by carbonyl reductase 1: COCSUDRAFT_55771.
- Leukotriene C4 => Leukotriene D4. Leukotriene C4 + H2O <=> Leukotriene D4 + L-Glutamate (R09875, EC 3.4.19.14). Catalysed by gamma-glutamyltranspeptidase / glutathione hydrolase / leukotriene-C4 hydrolase: COCSUDRAFT_13642.
